A KEGG organism pathway
Organism: Altererythrobacter rubellus (Prokaryotes > Bacteria > Alphaproteobacteria > Altererythrobacter)
The steps and any description are KEGG's general ones. This genome's genes are matched to them by orthology.
Only part of this genome's gene assignments is listed here.

Reaction sequence 1 (genes listed for only part of it)
Step 1: UDP => dUDP. Reaction R02018.
Step 2: dUDP <=> dUTP. ATP + dUDP <=> ADP + dUTP (R02331, EC 2.7.4.6). Catalysed by nucleoside-diphosphate kinase: ndk (QQX03_04970).
Step 3: dUTP => dUMP. dUTP + H2O <=> dUMP + Diphosphate (R02100, EC 3.6.1.23). Catalysed by dUTP diphosphatase: dut (QQX03_11450).
Step 4: dUMP => dTMP. dUMP + 5,10-Methylenetetrahydrofolate <=> Dihydrofolate + dTMP (R02101, EC 2.1.1.45). Catalysed by thymidylate synthase: thyA (QQX03_08610).
Step 5: dTMP => dTDP. ATP + dTMP <=> ADP + dTDP (R02094, EC 2.7.4.9). Catalysed by dTMP kinase: tmk (QQX03_07770).
Step 6: dTDP <=> dTTP. ATP + dTDP <=> ADP + dTTP (R02093, EC 2.7.4.6). Catalysed by nucleoside-diphosphate kinase: ndk.

Reaction sequence 2 (genes listed for only part of it)
Step 1: UMP <=> UDP. ATP + UMP <=> ADP + UDP (R00158, EC 2.7.4.22). Catalysed by uridylate kinase: pyrH (QQX03_09680).
Step 2: UDP <=> UTP. ATP + UDP <=> ADP + UTP (R00156, EC 2.7.4.6). Catalysed by nucleoside-diphosphate kinase: ndk.
Step 3: UTP => CTP. Reaction R00571 or R00573.
Step 4: CTP <=> CDP. ATP + CDP <=> ADP + CTP (R00570, EC 2.7.4.6). Catalysed by nucleoside-diphosphate kinase: ndk.

Further reactions
- L-Glutamine => Carbamoyl phosphate. 2 ATP + L-Glutamine + HCO3- + H2O <=> 2 ADP + Orthophosphate + L-Glutamate + Carbamoyl phosphate (R00575, EC 6.3.5.5). Catalysed by carbamoyl-phosphate synthase large subunit: carB (QQX03_08185); carbamoyl-phosphate synthase small subunit: carA (QQX03_08195).
- N-Carbamoyl-L-aspartate <=> (S)-Dihydroorotate. (S)-Dihydroorotate + H2O <=> N-Carbamoyl-L-aspartate (R01993, EC 3.5.2.3). Catalysed by dihydroorotase: QQX03_10625.
- Orotate + 5-Phospho-alpha-D-ribose 1-diphosphate <=> Orotidine 5'-phosphate. Orotidine 5'-phosphate + Diphosphate <=> Orotate + 5-Phospho-alpha-D-ribose 1-diphosphate (R01870, EC 2.4.2.10). Catalysed by orotate phosphoribosyltransferase: pyrE (QQX03_06390).
- Orotidine 5'-phosphate => UMP. Orotidine 5'-phosphate <=> UMP + CO2 (R00965, EC 4.1.1.23). Catalysed by orotidine-5'-phosphate decarboxylase: pyrF (QQX03_09190).
- UMP => Uridine. UMP + H2O <=> Uridine + Orthophosphate (R00963, EC 3.1.3.5). Catalysed by 5'/3'-nucleotidase: surE (QQX03_10650).
- dUMP => dUDP. ATP + dUMP <=> ADP + dUDP (R02098, EC 2.7.4.9). Catalysed by dTMP kinase: tmk.
- dUMP => Deoxyuridine. dUMP + H2O <=> Deoxyuridine + Orthophosphate (R02102, EC 3.1.3.5). Catalysed by 5'/3'-nucleotidase: surE.
- dTMP => Thymidine. dTMP + H2O <=> Thymidine + Orthophosphate (R01569, EC 3.1.3.5). Catalysed by 5'/3'-nucleotidase: surE.
- dTTP => dTMP. dTTP + H2O <=> dTMP + Diphosphate (R11323, EC 3.6.1.9). Catalysed by nucleoside triphosphate diphosphatase: mazG (QQX03_07740).
- UTP => UMP. UTP + H2O <=> UMP + Diphosphate (R00662, EC 3.6.1.9). Catalysed by nucleoside triphosphate diphosphatase: mazG.
- CTP => CMP. CTP + H2O <=> CMP + Diphosphate (R00515, EC 3.6.1.9). Catalysed by nucleoside triphosphate diphosphatase: mazG.
- CMP => Cytidine. CMP + H2O <=> Cytidine + Orthophosphate (R00511, EC 3.1.3.5). Catalysed by 5'/3'-nucleotidase: surE.
- dCDP <=> dCTP. ATP + dCDP <=> ADP + dCTP (R02326, EC 2.7.4.6). Catalysed by nucleoside-diphosphate kinase: ndk.
- dCMP => Deoxycytidine. dCMP + H2O <=> Deoxycytidine + Orthophosphate (R01664, EC 3.1.3.5). Catalysed by 5'/3'-nucleotidase: surE.
- 2'-Deoxy-5-hydroxymethylcytidine-5'-diphosphate => 2'-Deoxy-5-hydroxymethylcytidine-5'-triphosphate. 2'-Deoxy-5-hydroxymethylcytidine-5'-diphosphate + ATP <=> 2'-Deoxy-5-hydroxymethylcytidine-5'-triphosphate + ADP (R00139, EC 2.7.4.6). Catalysed by nucleoside-diphosphate kinase: ndk.
- dCTP => dUTP. dCTP + H2O <=> dUTP + Ammonia (R02325, EC 3.5.4.13). Catalysed by dCTP deaminase: dcd (QQX03_00600).
- 3'-UMP => Uridine. 3'-UMP + H2O <=> Uridine + Orthophosphate (R01877, EC 3.1.3.6). Catalysed by 5'/3'-nucleotidase: surE.
- 3'-CMP => Cytidine. 3'-CMP + H2O <=> Cytidine + Orthophosphate (R02370, EC 3.1.3.6). Catalysed by 5'/3'-nucleotidase: surE.

This pathway is Pyrimidine metabolism - Altererythrobacter rubellus.
KEGG pathway arue00240
Class: Metabolism > Nucleotide metabolism

Modules complete in this genome
- Pyrimidine deoxyribonucleotide biosynthesis, UDP => dTTP (M00938)
